Pathway: Ubiquinone and other terpenoid-quinone biosynthesis - Tenacibaculum platacis
KEGG pathway tplt00130
Organism: Tenacibaculum platacis (Prokaryotes > Bacteria > Bacteroidota > Tenacibaculum)
Genes are placed on KEGG's reference pathway by orthology. The organism may not use every step.
Only part of this genome's gene assignments is listed here.
Class: Metabolism > Metabolism of cofactors and vitamins

## Menaquinone biosynthesis, chorismate (+ polyprenyl-PP) => menaquinol (module M00116, partly present)
1. Chorismate <=> Isochorismate. Reaction R01717.
2. Isochorismate => 2-Succinyl-5-enolpyruvyl-6-hydroxy-3-cyclohexene-1-carboxylate. Isochorismate + 2-Oxoglutarate <=> 2-Succinyl-5-enolpyruvyl-6-hydroxy-3-cyclohexene-1-carboxylate + CO2 (R08165, EC 2.2.1.9). Catalysed by 2-succinyl-5-enolpyruvyl-6-hydroxy-3-cyclohexene-1-carboxylate synthase: menD (T19A05C_3415).
3. 2-Succinyl-5-enolpyruvyl-6-hydroxy-3-cyclohexene-1-carboxylate => (1R,6R)-6-Hydroxy-2-succinylcyclohexa-2,4-diene-1-carboxylate. Reaction R08166.
4. (1R,6R)-6-Hydroxy-2-succinylcyclohexa-2,4-diene-1-carboxylate => 2-Succinylbenzoate. 2-Succinylbenzoate + H2O <=> (1R,6R)-6-Hydroxy-2-succinylcyclohexa-2,4-diene-1-carboxylate (R04031, EC 4.2.1.113). Catalysed by o-succinylbenzoate synthase: menC (T19A05C_3557).
5. 2-Succinylbenzoate => 2-Succinylbenzoyl-CoA. Reaction R04030.
6. 2-Succinylbenzoyl-CoA <=> 1,4-Dihydroxy-2-naphthoyl-CoA. 2-Succinylbenzoyl-CoA <=> 1,4-Dihydroxy-2-naphthoyl-CoA + H2O (R07263, EC 4.1.3.36). Catalysed by naphthoate synthase: menB (T19A05C_3418).
7. 1,4-Dihydroxy-2-naphthoyl-CoA => 1,4-Dihydroxy-2-naphthoate. 1,4-Dihydroxy-2-naphthoyl-CoA + H2O <=> 1,4-Dihydroxy-2-naphthoate + CoA (R07262, EC 3.1.2.28). Catalysed by 1,4-dihydroxy-2-naphthoyl-CoA hydrolase: T19A05C_3457.
8. 1,4-Dihydroxy-2-naphthoate + all-trans-Polyprenyl diphosphate => Demethylmenaquinol. all-trans-Polyprenyl diphosphate + 1,4-Dihydroxy-2-naphthoate <=> Demethylmenaquinol + Diphosphate + CO2 (R10757, EC 2.5.1.74). Catalysed by 1,4-dihydroxy-2-naphthoate polyprenyltransferase: menA (T19A05C_3554).
9. Demethylmenaquinol => Menaquinol. Reaction R09736.
